Organism: Vaccinium macrocarpon
Source: MapMan bin assignment (PLAZA 5.0)

Genes assigned to this bin (5):
vmacro05578 vmacro12581 vmacro21728 vmacro21729 vmacro21730

MapMan bin: Chromatin organisation > post-translational histone modification > histone acetylation > histone acetyltransferase (HAC/HPCAT)
Identifier: 12.3.1.2
Parent bin: Chromatin organisation > post-translational histone modification > histone acetylation
